Chromatin organisation > post-translational histone modification > histone acetylation > NuA4 histone acetyltransferase complex > Piccolo module > acetyltransferase component HAM
Magnolia biondii, MapMan bin assignment (PLAZA 5.0)

Identifier: 12.3.1.1.1.3
Parent bin: Chromatin organisation > post-translational histone modification > histone acetylation > NuA4 histone acetyltransferase complex > Piccolo module

Genes assigned to this bin (1):
- MBI04_g34117_MAGBIO
